Glyoxylate and dicarboxylate metabolism in unclassified Clostridiales 4 (metagenomic species pangenome msp_1905)
Subsystem of Gut microbiome atlas model msp_1905, a genome-scale metabolic model of unclassified Clostridiales 4 (metagenomic species pangenome msp_1905). It holds 6 reactions.
The model file names no subsystems; reactions are grouped by the subsystem or pathway that their identifiers have in BiGG, VMH, KEGG or MetaCyc, so a group may be only a fragment of its pathway.

- 4-Hydroxy-2-oxoglutarate => Pyruvate + Glyoxalate in the cytosol. 4-Hydroxy-2-oxoglutarate glyoxylate-lyase (EC 4.1.3.16, 4.1.1.3, 4.1.2.14), no gene assigned.
- NAD + Glycine + Tetrahydrofolate <=> NADH + CO2 + NH3 + 5-10-Methylenetetrahydrofolate in the cytosol. glycine synthase (EC 2.1.2.10), no gene assigned.
- H2O + 2-Phosphoglycolate => Phosphate + H+ + Glycolate in the cytosol. 2-Phosphoglycolate phosphohydrolase (EC 3.1.3.18), no gene assigned.
- O2 + Glycolate => H2O2 + Glyoxalate in the cytosol. (S)-2-Hydroxy-acid:oxygen 2-oxidoreductase (EC 1.1.3.15), no gene assigned.
- NAD + 1,2-Ethanediol <=> NADH + H+ + Glycolaldehyde in the cytosol. Glycol:NAD+ oxidoreductase (EC 1.1.1.77), no gene assigned.
- H2O + NAD + Glycolaldehyde => NADH + 2 H+ + Glycolate in the cytosol. glycolaldehyde:NAD+ oxidoreductase (EC 1.2.1.21), no gene assigned.